Organism: Photobacterium jeanii. Proteins placed by automatic annotation (unreviewed entries).

Sub-pathway: 1-deoxy-D-xylulose 5-phosphate from D-glyceraldehyde 3-phosphate and pyruvate
Step 1 of 1: 1-deoxy-D-xylulose-5-phosphate synthase (EC 2.2.1.7). Genes: dxs (A3K86_12170, A0A178KB90)
  D-glyceraldehyde 3-phosphate + pyruvate + H(+) = 1-deoxy-D-xylulose 5-phosphate + CO2 [RHEA:12605]

Pathway: 1-deoxy-D-xylulose 5-phosphate biosynthesis (metabolic intermediate biosynthesis) in Photobacterium jeanii.
